EMBL GEMs Bacillus anthracis str Sterne: genome-scale metabolic model of Bacillus anthracis str Sterne
Built automatically with CarveMe from the RefSeq genome (Machado et al. 2018, PMID 30192979).

The model has 1678 reactions, 1191 metabolites and 939 genes. Metabolites by compartment: cytosol 803, extracellular space 199, periplasm 189.
The model file names no subsystems; reactions are grouped by the subsystem or pathway that their identifiers have in BiGG, VMH, KEGG or MetaCyc, so a group may be only a fragment of its pathway.

Subsystems (reactions, genes):
- Exchange and demand reactions: 201, 0
- Transport, Inner Membrane: 117, 56
- Nucleotide Salvage Pathway: 115, 71
- Cell Envelope Biosynthesis: 112, 38
- Glycerophospholipid metabolism: 103, 15
- Transport: 103, 122
- Cofactor and Prosthetic Group Biosynthesis: 103, 116
- Transport, Outer Membrane Porin: 81, 2
- Alternate Carbon Metabolism: 71, 62
- Transport, extracellular: 55, 54
- Membrane Lipid Metabolism: 39, 18
- Arginine and proline metabolism: 30, 39
- Amino acids and related molecules: 26, 22
- Murein Recycling: 22, 11
- Tyrosine, Tryptophan, and Phenylalanine Metabolism: 22, 22
- Glycolysis / Gluconeogenesis: 20, 31
- Valine, leucine, and isoleucine metabolism: 19, 17
- Inorganic Ion Transport and Metabolism: 19, 9
- Reactions with no subsystem: 19, 19
- Purine and Pyrimidine Biosynthesis: 18, 19
- Lipopolysaccharide Biosynthesis / Recycling: 17, 2
- Methionine Metabolism: 16, 13
- Transport, Outer Membrane: 13, 2
- Nucleotides and nucleic acids: 13, 8
- Cysteine Metabolism: 13, 16
- Threonine and Lysine Metabolism: 13, 18
- Carbohydrates and related molecules: 12, 12
- Histidine metabolism: 12, 12
- Oxidative Phosphorylation: 11, 18
- Murein Biosynthesis: 11, 7
- Pyruvate metabolism: 10, 9
- Citric Acid Cycle: 10, 15
- Glycine and Serine Metabolism: 10, 14
- Pentose phosphate pathway: 10, 13
- Folate Metabolism: 9, 10
- Alanine and Aspartate Metabolism: 9, 18
- Phosphate and sulfur: 8, 2
- Lipids: 7, 13
- Valine, leucine and isoleucine degradation: 7, 9
- Anaplerotic Reactions: 7, 10
- Aromatic Compounds Degradation, B Ketoadipate pathway: 6, 1
- Nitrogen metabolism: 6, 3
- 4 hydroxyphenylacetate catabolism: 5, 2
- Coenzymes and prosthetic groups: 5, 6
- Amino Acid Metabolism: 5, 6
- Methylglyoxal Metabolism: 5, 8
- Membrane bioenergetics: 5, 15
- Pyrimidine metabolism: 5, 7
- Fatty Acid Metabolism: 5, 0
- Nucleotide Metabolism: 4, 4
- Butanoate metabolism: 4, 5
- Purine metabolism: 4, 4
- NAD Metabolism: 4, 3
- Fatty Acid Degradation: 3, 9
- Lysine biosynthesis: 3, 2
- Glycerolipid metabolism: 3, 6
- Fatty acid activation: 3, 4
- TCA cycle: 3, 5
- Galactose metabolism: 3, 1
- Glutamate metabolism: 3, 4
- Glucan Metabolism: 3, 1
- Glyoxylate and dicarboxylate metabolism: 3, 3
- Glyoxylate Metabolism: 3, 2
- Propanoate metabolism: 2, 3
- Tryptophan metabolism: 2, 4
- Sulfur metabolism: 2, 1
- Glycine, serine and threonine metabolism: 2, 3
- Starch and sucrose metabolism: 2, 4
- Aromatic Compound degradation: 2, 1
- Other Amino Acid Metabolism: 2, 1
- Folate biosynthesis: 2, 2
- Riboflavin metabolism: 2, 2
- Fructose and mannose metabolism: 2, 4
- Respiratory chain: 2, 1
- Tyrosine metabolism: 2, 1
- Central Metabolism: 2, 1
- Fatty acid synthesis: 2, 6
- Biomass and maintenance functions: 2, 4
- Respiration: 2, 2
- Ubiquinone and other terpenoid-quinone biosynthesis: 1, 1
- Benzoate degradation: 1, 1
- Carbohydrate Metabolism: 1, 1
- Vitamins & Cofactor Biosynthesis: 1, 2
- Alternate Carbon, Butanediol Metabolism: 1, 7
- Purine metabolism (De novo): 1, 2
- Stickland Reaction: 1, 1
- Redox Metabolism: 1, 1
- Phenylalanine, tyrosine and tryptophan biosynthesis: 1, 2
- ATP-driven transport: 1, 3
- ARG transport: 1, 1
- Cellulose Metabolism: 1, 1
- Methane metabolism: 1, 2
- Energy Metabolism: 1, 0
- Photosynthesis: 1, 0
- Glycolysis: 1, 0
- One carbon pool by folate: 1, 2
- Putative Transporters: 1, 1
- Glutathione metabolism: 1, 1
- Nitrite metabolism: 1, 1
- Terpenoid backbone biosynthesis: 1, 1
- Fatty acid elongation: 1, 5
- 1 2 Propanediol Catabolism: 1, 1
- Inositol Metabolism: 1, 1
- Nicotinate and nicotinamide metabolism: 1, 1
- Nitrate Reduction Pathway: 1, 0
- Photorespiration/Glyoxylate Degredation: 1, 2
- Aromatic Acid Breakdown: 1, 1
- Vitamins and Cofactor Biosynthesis: 1, 1
- Starch metabolism: 1, 1
- Raffinose Metabolism: 1, 1
- Nucleotides: 1, 1
- Glycogen and sucrose metabolism: 1, 1
- Alanine, aspartate and glutamate metabolism: 1, 1
- Oxidoreduction of electron transfer metabolites: 1, 1
- FUM transport: 1, 1
- Lipopolysaccharide biosynthesis: 1, 1
- Cofactor and Prosthetic Group Metabolism: 1, 3
- Thiamine metabolism: 1, 2
- Aminosugar metabolism: 1, 1

Biomass reaction Biomass reaction: 0.000215957 10-Formyltetrahydrofolate + 0.497466 L-Alanine + 0.000215957 S-Adenosyl-L-methionine + 0.286451 L-Arginine + 0.233442 L-Asparagine + 0.233442 L-Aspartate + 52.4155 ATP + 0.00504062 Calcium + 0.00504062 Chloride + 0.000557809 Coenzyme A + 9.68419e-05 Co2+ + 0.129292 CTP + 0.000686609 Cu2+ + 0.0886878 L-Cysteine + 0.0253397 DATP + 0.0261638 DCTP + 0.0261638 DGTP + 0.0253397 DTTP + 0.000215957 Flavin adenine dinucleotide oxidized + 0.00650293 Fe2+ + 0.00756142 Fe3+ + 0.254849 L-Glutamine + 0.254849 L-Glutamate + 0.59329 Glycine + 0.208303 GTP + 47.0666 H2O + 0.0917461 L-Histidine + 0.281354 L-Isoleucine + 0.189029 Potassium + 0.436303 L-Leucine + 0.332324 L-Lysine + 0.148832 L-Methionine + 0.00840103 Magnesium + 0.000215957 5,10-Methylenetetrahydrofolate + 0.000669178 Mn2+ + 9.68419e-05 Menaquinol 8 + 0.00177318 Nicotinamide adenine dinucleotide + 0.000432883 Nicotinamide adenine dinucleotide phosphate + 0.179414 L-Phenylalanine + 0.214074 L-Proline + 0.000215957 Pyridoxal 5'-phosphate + 0.000215957 Riboflavin + 0.208977 L-Serine + 0.004201 Sulfate + 0.000215957 5,6,7,8-Tetrahydrofolate + 0.000215957 Thiamine diphosphate + 0.245675 L-Threonine + 0.0550478 L-Tryptophan + 0.133541 L-Tyrosine + 0.0968419 Undecaprenyl-diphospho-N-acetylmuramoyl-(N-acetylglucosamine)-L-ala-D-glu-meso-2,6-diaminopimeloyl-D-ala-D-ala + 0.139553 UTP + 0.409798 L-Valine + 0.000330231 Zinc => 52.2462 ADP + 52.2462 H+ + 52.242 Phosphate + 0.749462 Diphosphate